Organism: Oryza sativa ssp. japonica
Source: MapMan bin assignment (PLAZA 5.0)

Genes assigned to this bin (1):
- LOC4333591 (glutamyl-tRNA(Gln) amidotransferase subunit C, chloroplastic/mitochondrial-like)

MapMan bin: Protein biosynthesis > aminoacyl-tRNA synthetase activities > glutamyl-tRNA-dependent amidotransferase complex > component GatC
Identifier: 17.2.8.3
Parent bin: Protein biosynthesis > aminoacyl-tRNA synthetase activities > glutamyl-tRNA-dependent amidotransferase complex
